model_VN_M9_vio-fad (27410/group-assignment-2021-group_1_vibrio_natriegens_2021), a genome-scale metabolic model of Vibrio natriegens NBRC 15636 = ATCC 14048 = DSM 759: subsystems with one or two reactions
The model file names no subsystems; reactions are grouped by the subsystem or pathway that their identifiers have in BiGG, VMH, KEGG or MetaCyc, so a group may be only a fragment of its pathway.

- CoA + 3-Oxoadipyl-CoA => Acetyl-CoA + Succinyl-CoA in the cytosol. 3-oxoadipyl-CoA thiolase (EC 2.3.1.174), encoded by WP_031779209.1 or WP_061778630.1.
Subsystem: Benzoate degradation

- 4-Aminobutanal + H2O + NADP+ => 4-Aminobutanoate + 2 H+ + NADPH in the cytosol. 4-Aminobutyraldehyde:NAD+ oxidoreductase (EC 1.2.1.3), encoded by WP_014231945.1 or WP_024372674.1.
Subsystem: Urea cycle and metabolism of amino groups

- CoA + NAD+ + R Acetoin => Acetaldehyde + Acetyl-CoA + H+ + NADH in the cytosol. Acetoin dehydrogenase, encoded by (WP_020333636.1 and WP_020334541.1) or (WP_020334977.1 and WP_020336079.1).
Subsystem: Alternate Carbon, Butanediol Metabolism

- 5-amino-1-(5-phospho-D-ribosyl)imidazole + ATP + CO2 + H2O => 5-amino-1-(5-phospho-D-ribosyl)imidazole-4-carboxylate + ADP + 2 H+ + Phosphate in the cytosol. Phosphoribosylaminoimidazole carboxylase  ATP dependent, encoded by WP_005394016.1.
Subsystem: Purine metabolism (De novo)

- 5-amino-1-(5-phospho-D-ribosyl)imidazole + CO2 <=> 5-amino-1-(5-phospho-D-ribosyl)imidazole-4-carboxylate + H+ in the cytosol. Phosphoribosylaminoimidazole carboxylase (EC 4.1.1.21), encoded by WP_005394016.1 and WP_020333541.1.
Subsystem: IMP Biosynthesis

- NAD+ + Dihydrolipoamide => H+ + NADH + Lipoamide in the cytosol. Pyruvate dehydrogenase (dihydrolipoamide dehydrogenase) reversible (EC 1.8.1.4), encoded by WP_020336079.1.
- 2-Oxoglutarate + H+ + Lipoamide <=> CO2 + S Succinyldihydrolipoamide in the cytosol. Oxoglutarate dehydrogenase (lipoamide) (EC 1.2.4.2), no gene assigned.
Subsystem: TCA cycle

- 2-Oxoglutarate + D-Alanine <=> D-Glutamate + Pyruvate in the cytosol. D-alanine transaminase (EC 2.6.1.21), encoded by WP_020335357.1.
Subsystem: Stickland Reaction

- Formaldehyde + H2O + NAD+ => Formate + 2 H+ + NADH in the cytosol. Aldehyde dehydrogenase  formaldehyde  NAD (EC 1.2.1.46), encoded by WP_014234726.1 or WP_020335219.1 or WP_020335441.1.
Subsystem: Redox Metabolism

- Allantoin [extracellular space] + H+ [extracellular space] <=> Allantoin [cytosol] + H+ [cytosol]. Allantoin transport in via proton symport, encoded by WP_020336096.1.
Subsystem: Purine metabolism

- L-Arginine + H2O => Ornithine + Urea in the cytosol. Arginase (EC 3.5.3.1), encoded by WP_020333152.1 or WP_020333159.1.
Subsystem: Urea cycle/amino group metabolism

- Ornithine [cytosol] + L-Arginine [extracellular space] <=> L-Arginine [cytosol] + Ornithine [extracellular space]. Arginine/ornithine antiporter, encoded by WP_020335996.1.
Subsystem: ARG transport

- Betaine aldehyde + H2O + NADP+ => Glycine betaine + 2 H+ + NADPH in the cytosol. Betaine-aldehyde dehydrogenase (EC 1.2.1.8), encoded by WP_020333793.1 or WP_020335441.1.
- H2O + Choline sulfate => Choline + H+ + Sulfate in the cytosol. CHOLINE-SULFATASE-RXN (EC 3.1.6.6), encoded by WP_020334993.1.
Subsystem: Alternate Carbon and Nitrogen source, Amines and Polyamines Metabolism

- Phosphate + Cellobiose <=> D-Glucose 1-phosphate + D-Glucose in the cytosol. Cellobiose phosphorylase (EC 2.4.1.20), encoded by WP_024372752.1.
Subsystem: Cellulose Metabolism

- CMP + H+ + H2O => Ammonium + UMP in the cytosol. CMP deaminase (EC 3.5.4.12), encoded by WP_014233800.1.
- H+ + H2O + 5-Methylcytosine <=> Ammonium + Thymine in the cytosol. 5-Methylcytosine aminohydrolase (EC 3.5.4.1), encoded by WP_014230992.1.
Subsystem: Nucleotide Metabolism

- DCMP + H+ + H2O <=> DUMP + Ammonium in the cytosol. DCMP deaminase (EC 3.5.4.12), encoded by WP_014233800.1.
Subsystem: Pyrimidine metabolism

- 2-Dehydro-3-deoxy-D-gluconate [extracellular space] + H+ [extracellular space] <=> 2-Dehydro-3-deoxy-D-gluconate [cytosol] + H+ [cytosol]. 2-dehydro-3-deoxy-D-gluconate transport via proton symport, reversible, no gene assigned.
- H+ [extracellular space] + D-Sorbitol [extracellular space] => H+ [cytosol] + D-Sorbitol [cytosol]. D sorbitol transport in via proton symport, encoded by WP_020335004.1.
Subsystem: Secondary transporters

- CoA + 2 H2O + 1,2-Dihydroxy-1,2-dihydrophenylacetyl-CoA => (3S)-3-Hydroxyadipyl-CoA + Acetyl-CoA + H+ + H2 in the cytosol. 1,2-Dihydroxy-1,2-dihydrophenylacetyl-CoA Hydratase/Isomerase/Ketothiolase complex, encoded by (WP_020334275.1 and WP_061778630.1) or (WP_020334266.1 and WP_020334275.1 and WP_061778630.1).
Subsystem: Phenylacetyl-CoA pathway

- H+ + NADH + 6,7-Dihydrobiopterin => NAD+ + Tetrahydrobiopterin in the cytosol. 6,7-dihydropteridine reductase (EC 1.5.1.34), encoded by WP_020336371.1.
Subsystem: Tetrahydrobiopterin

- 5,6-dihydrouracil + NADP+ <=> H+ + NADPH + Uracil in the cytosol. Dihydrouracil dehydrogenase (NADP) (EC 1.3.1.2), encoded by WP_020335657.1.
Subsystem: Pyrimidine catabolism

- Formate + NAD+ => CO2 + NADH in the cytosol. Formate dehydrogenase (EC 1.2.1.2), encoded by WP_014231816.1 or WP_020333264.1 or WP_020335329.1 or (WP_020334847.1 and WP_020334849.1).
Subsystem: Methane metabolism

- CO2 + H+ + Ferredoxin (reduced form 4:2) => Formate + Ferredoxin (oxidized form 4:2) in the cytosol. Formate Dehydrogenase(Ferredoxin dependent), encoded by WP_020335329.1.
Subsystem: Wood Ljungadhl Pathway

- 2 Flavodoxin semi oxidized + NADPH => 2 Flavodoxin reduced + H+ + NADP+ in the cytosol. Flavodoxin reductase (NADPH), encoded by (WP_014230845.1 and WP_014234970.1) or (WP_014231139.1 and WP_014234970.1).
Subsystem: Iron uptake and metabolism

- FMN + H+ + NADPH => NADP+ + Flavin mononucleotide reduced in the cytosol. FMN reductase  NADPH dependent, encoded by WP_020333464.1.
Subsystem: Membrane bioenergetics

- H+ + NADP+ + 2 Reduced ferredoxin <=> NADPH + 2 Oxidized ferredoxin in the cytosol. Ferredoxin---NADP+ reductase (EC 1.18.1.2), encoded by WP_020333842.1.
Subsystem: Photosynthesis

- FAD [cytosol] + D-Gluconate [periplasm] <=> FADH2 [cytosol] + 2-Dehydro-D-gluconate [periplasm]. GADktpp (EC 1.1.99.3), encoded by WP_020333147.1 and WP_020333148.1.
Subsystem: Glycolysis

- 5,6,7,8-Tetrahydrofolate + S Aminomethyldihydrolipoylprotein => 5,10-Methylenetetrahydrofolate + Ammonium + Dihydrolipolprotein in the cytosol. Glycine cleavage complex (EC 2.1.2.10), encoded by WP_014234303.1.
Subsystem: One carbon pool by folate

- 3 H2O + Beta-1,3/1,4-glucan (Barley, n=4, Glc beta1->3,4 Glc) => 4 D-Glucose in the cytosol. Glucan hydrolysis by beta-1,4- and beta-1,3 glucosidase, encoded by WP_020335339.1.
- 5 H2O + Beta-1,3/1,4-glucan (Barley, n=6, Glc beta1->3,4 Glc) => 6 D-Glucose in the cytosol. Glucan hydrolysis by beta-1,4- and beta-1,3 glucosidase, encoded by WP_020335339.1.
Subsystem: Glucan Metabolism

- (R)-S-Lactoylglutathione <=> Reduced glutathione + Methylglyoxal in the cytosol. Glyoxalase I; Ni-dependent (EC 4.4.1.5), encoded by WP_014232544.1.
- ATP + D-Ribulose 5-phosphate => ADP + H+ + D-Ribulose 1,5-bisphosphate in the cytosol. Phosphoribulokinase (EC 2.7.1.19), encoded by WP_014233188.1.
Subsystem: Calvin cycle/Pentose phosphate pathway

- 2 Reduced glutathione + Hydrogen peroxide => Oxidized glutathione + 2 H2O in the cytosol. Glutathione peridoxase (EC 1.11.1.9), encoded by WP_020334131.1.
Subsystem: Glutathione metabolism

- 2 H+ + NADH + Hydroxylamine => H2O + NAD+ + Ammonium in the cytosol. Hydroxylamine reductase (EC 1.7.99.1), encoded by WP_020332976.1.
- Nitrate + Reduced thioredoxin => H2O + Nitrite + Oxidized thioredoxin in the cytosol. NTRARz, encoded by WP_014230916.1.
Subsystem: Nitrite metabolism

- Hydroxymethylglutaryl CoA C27H39N7O20P3S => Acetoacetate + Acetyl-CoA in the cytosol. Hydroxymethylglutaryl-CoA lyase (EC 4.1.3.4), encoded by WP_020333780.1 or WP_020336020.1.
Subsystem: Terpenoid backbone biosynthesis

- Acetyl-CoA + 20 H+ + 7 Malonyl-CoA + 14 NADPH => 7 CO2 + 8 CoA + 6 H2O + Hexadecanoate (n-C16:0) + 14 NADP+ in the cytosol. B-ketoacyl synthetase (palmitate, n-C16:0) (EC 2.3.1.85), encoded by WP_020333736.1.
Subsystem: Fatty acid elongation

- Potassium [cytosol] + H+ [extracellular space] => H+ [cytosol] + Potassium [extracellular space]. Potassium transport out via proton antiport, encoded by WP_020336031.1 or WP_020336032.1 or WP_020336034.1 or WP_020336035.1 or WP_031779262.1.
Subsystem: Channel-type facilitator

- H2O + Laminaribiose => 2 D-Glucose in the cytosol. Laminaribiase, encoded by WP_020335339.1.
Subsystem: Laminarine Metabolism

- 2-C-methyl-D-erythritol 2,4-cyclodiphosphate + H+ => 1-hydroxy-2-methyl-2-(E)-butenyl 4-diphosphate + H2O in the cytosol. 2C-methyl-D-erythritol 2,4 cyclodiphosphate dehydratase, encoded by WP_014230940.1.
Subsystem: Polyprenyl Metabolism

- D-Glucose 6-phosphate => 1D-myo-Inositol 1-phosphate in the cytosol. Myo Inositol 1 phosphate synthase (EC 5.5.1.4), no gene assigned.
Subsystem: Inositol phosphate metabolism

- CoA + Malonate semialdehyde + NAD+ => Acetyl-CoA + CO2 + NADH in the cytosol. Methylmalonate-semialdehyde dehydrogenase (malonic semialdehyde) (EC 1.2.1.27), encoded by WP_020336438.1.
Subsystem: Inositol Metabolism

- NAD+ + D-Mannitol => D-Fructose + H+ + NADH in the cytosol. Mannitol dehydrogenase (fructose) (EC 1.1.1.67), no gene assigned.
- NAD+ + D-Mannitol <=> H+ + D-Mannose + NADH in the cytosol. Mannitol dehydrogenase (EC 1.1.1.255), no gene assigned.
Subsystem: Mannitol Metabolism

- 4.5 H+ [cytosol] + NADH [cytosol] + Ubiquinone-8 [cytosol] => NAD+ [cytosol] + Ubiquinol-8 [cytosol] + 3.5 H+ [extracellular space]. NADH dehydrogenase (ubiquinone-8 & 3.5 protons) (EC 1.6.5.3), encoded by WP_031779262.1.
- H+ + NADPH + Succinyl-CoA <=> CoA + NADP+ + Succinic semialdehyde in the cytosol. Succinyl-coA reductase (NADPH) (EC 1.2.1.76), encoded by WP_020335229.1.
Subsystem: Oxidoreduction of electron transfer metabolites

- H+ + Ammonia <=> Ammonium in the cytosol. Ammomnium proton dissociation, spontaneous (no gene).
Subsystem: Other

- ATP + H2O => ADP + H+ + Phosphate in the cytosol. Nucleoside-triphosphatase (ATP) (EC 3.6.4.9), encoded by WP_020333644.1 or WP_020333909.1 or WP_020336189.1.
- ATP + H2O => ADP + H+ + Phosphate in the cytosol. ATP maintenance requirement (EC 3.6.1.15, 3.6.1.3, 3.6.1.5), spontaneous (no gene).
Subsystem: Biomass and maintenance functions

- 5 H+ + Nitrite + 2 Ferredoxin (reduced form 4:2) => H2O + 2 Ferredoxin (oxidized form 4:2) + Hydroxylamine in the cytosol. Nitrite Reductase (hydroxylamine forming), encoded by WP_020334980.1.
Subsystem: Nitrate Reduction Pathway

- DTDP-L-rhamnose + Undecaprenyl diphospho N-acetyl-glucosamine => DTDP + H+ + Rhamanosyl-N-acetylglucosamyl-undecaprenyl diphosphate in the cytosol. Rhamnosyltransferase (LPS O16 antigen biosynthesis), encoded by WP_024372771.1.
Subsystem: Arabinogalactan biosynthesis

- ATP [cytosol] + H2O [cytosol] + Ornithine [extracellular space] => ADP [cytosol] + H+ [cytosol] + Ornithine [cytosol] + Phosphate [cytosol]. Ornithine transport via ABC system (EC 3.6.3.21), encoded by (WP_014231302.1 and WP_014231304.1) or (WP_020333562.1 and WP_020333576.1).
Subsystem: ORN transport

- H2 + O2 + Phenylacetyl-CoA => 1,2-Dihydroxy-1,2-dihydrophenylacetyl-CoA in the cytosol. Phenylacetyl-CoA oxygenase/reductase, encoded by WP_020332975.1 or (WP_014230871.1 and WP_014230872.1 and WP_020333418.1 and WP_020335975.1) or (WP_020334268.1 and WP_020334269.1 and WP_020334270.1 and WP_020334272.1) or (WP_020334267.1 and WP_020334268.1 and WP_020334269.1 and WP_020334270.1 and WP_020334272.1).
Subsystem: Phenylalanine metabolism

- O2 + L-Phenylalanine + Tetrahydrobiopterin => H2O + L-Tyrosine + 6,7-Dihydrobiopterin in the cytosol. L-Phenylalanine,tetrahydrobiopterin:oxygen oxidoreductase (4-hydroxylating) Phenylalanine, tyrosine and tryptophan biosynthesis EC:1.14.16.1, encoded by WP_020335273.1.
Subsystem: Homogentisate Pathway

- ATP + Diphosphate => ADP + Inorganic triphosphate in the cytosol. Polyphosphate kinase, encoded by WP_014230914.1 or WP_020333630.1.
- ATP + Phosphate => ADP + Diphosphate in the cytosol. Polyphosphate kinase, encoded by WP_014230914.1 or WP_020333630.1.
Subsystem: Respiration

- O2 + Pyridoxine => Hydrogen peroxide + Pyridoxal in the cytosol. Pyridoxine oxidase (EC 1.4.3.5), encoded by WP_020334188.1.
Subsystem: Vitamin B6 metabolism

- H2O + Raffinose => D-Galactose + Sucrose in the cytosol. Raffinose galactohydrolase (EC 3.2.1.22), encoded by WP_020335963.1.
Subsystem: Galactose metabolism

- H2O + Raffinose => D-Fructose + Melibiose in the cytosol. Raffinose hydrolyzing enzyme (EC 3.2.1.26), encoded by WP_020333034.1.
Subsystem: Raffinose Metabolism

- O2 + D-Ribulose 1,5-bisphosphate => 2-Phosphoglycolate + 3-Phospho-D-glycerate + 2 H+ in the cytosol. Ribulose-bisphosphate carboxylase (EC 4.1.1.39), no gene assigned.
Subsystem: Carbon fixation

- H+ [extracellular space] + Ribitol [extracellular space] => H+ [cytosol] + Ribitol [cytosol]. Ribitol transport in via proton symporter, encoded by WP_020335202.1.
- NAD+ + Ribitol <=> H+ + NADH + D-Ribulose in the cytosol. Ribitol dehydrogenase (EC 1.1.1.56), encoded by WP_020334192.1 or WP_020334473.1.
Subsystem: Pentose and glucuronate interconversions

- NAD+ + D-Sorbitol => D-Fructose + H+ + NADH in the cytosol. D sorbitol dehydrogenase  D fructose producing (EC 1.1.1.15), no gene assigned.
Subsystem: Fructose and mannose metabolism

- Phosphoenolpyruvate [cytosol] + D-Sorbitol [extracellular space] => Pyruvate [cytosol] + D-Sorbitol 6-phosphate [cytosol]. D-sorbitol transport via PEP:Pyr PTS, encoded by WP_005382043.1 and WP_020333346.1.
Subsystem: PEP-dependent transporter

- D-Fructose 6-phosphate + UDPglucose => H+ + Sucrose 6-phosphate + UDP in the cytosol. Sucrose phosphate synthase (EC 2.4.1.14), encoded by WP_020334661.1.
Subsystem: Glycogen and sucrose metabolism

- Pyruvate + L-Serine <=> L-Alanine + Hydroxypyruvate in the cytosol. Serine-pyruvate aminotransferase (EC 2.6.1.51), encoded by WP_020334524.1.
Subsystem: Alanine, aspartate and glutamate metabolism

- ATP [cytosol] + H2O [cytosol] + Succinate [extracellular space] => ADP [cytosol] + H+ [cytosol] + Phosphate [cytosol] + Succinate [cytosol]. Succinate transport via ABC system, encoded by WP_020335193.1.
Subsystem: SUCC transport

- Succinate [cytosol] + Fumarate [extracellular space] <=> Fumarate [cytosol] + Succinate [extracellular space]. Succinate:fumarate antiporter, encoded by WP_014234181.1 or WP_020334755.1.
Subsystem: FUM transport

- Hydrogen peroxide + Reduced thioredoxin => 2 H2O + Oxidized thioredoxin in the cytosol. Hydrogen peroxide reductase (thioredoxin) (EC 1.11.1.16), encoded by WP_014235093.1 or (WP_014233348.1 and WP_020333623.1) or (WP_020333623.1 and WP_020334841.1).
Subsystem: Cofactor and Prosthetic Group Metabolism

- H2O + Thiamin => 4-Amino-5-hydroxymethyl-2-methylpyrimidine + 4-Methyl-5-(2-hydroxyethyl)-thiazole + H+ in the cytosol. Thiaminase (EC 3.5.99.2), encoded by WP_014233504.1.
Subsystem: Thiamine metabolism

- 2-Oxoglutarate + L-Tryptophan <=> L-Glutamate + Indolepyruvate in the cytosol. Tryptophan transaminase (EC 2.6.1.27), encoded by WP_014230455.1 or WP_020335346.1 or WP_024372629.1 or WP_024372863.1.
Subsystem: Tryptophan metabolism

- 2 H+ + H2O + Urea => CO2 + 2 Ammonium in the cytosol. Urease (EC 3.5.1.5), encoded by WP_014231747.1 or (WP_014231742.1 and WP_020333226.1) or (WP_014231742.1 and WP_014231743.1 and WP_020333226.1) or (WP_014231742.1 and WP_014231747.1 and WP_020333225.1 and WP_020333226.1 and WP_020333227.1 and WP_020333228.1).
Subsystem: UREA CYCLE

- ATP [cytosol] + H2O [cytosol] + Urea [periplasm] => ADP [cytosol] + H+ [cytosol] + Phosphate [cytosol] + Urea [cytosol]. Urea transport via ABC system (periplasm), encoded by WP_014231736.1 and WP_014231739.1 and WP_014231740.1 and WP_020333223.1 and WP_020333224.1.
Subsystem: Transport, ABC system

- 2 H2O + O2 + Urate => Allantoin + CO2 + Hydrogen peroxide in the cytosol. Uricase (EC 1.7.3.3), encoded by WP_020334079.1 or (WP_014231714.1 and WP_020334080.1).
Subsystem: Nucleotides and nucleic acids

- H+ + NADH + O2 + Toluene => H2O + NAD+ + Benzyl alcohol in the cytosol. Toluene monooxygenase  pWW0 (EC 1.14.13, 1.14.13.), encoded by WP_020333379.1.
Subsystem: Aromatic Compounds Degradation, Toluene Pathway